A KEGG organism pathway
Organism: Candidatus Legionella polyplacis (Prokaryotes > Bacteria > other Gammaproteobacteria > Legionella)
Derived from the reference map by orthology, which does not show that the pathway is active here.

## Reactions
- L-Selenocysteine => L-Alanine + Hydrogen selenide. L-Selenocysteine + Reduced acceptor <=> Hydrogen selenide + L-Alanine + Acceptor (R03599, EC 4.4.1.16). Catalysed by cysteine desulfurase / selenocysteine lyase: CCU22_01345.
- L-Selenomethionine => Selenomethionyl-tRNA(Met). ATP + L-Selenomethionine + tRNA(Met) <=> AMP + Diphosphate + Selenomethionyl-tRNA(Met) (R04773, EC 6.1.1.10). Catalysed by methionyl-tRNA synthetase: CCU22_01440.
- Selenite => Hydrogen selenide. Hydrogen selenide + 3 NADP+ + 3 H2O <=> Selenite + 3 NADPH + 5 H+ (R03596, EC 1.8.1.9). Catalysed by thioredoxin reductase (NADPH): trxB (CCU22_01800).
- Methylselenic acid => Methaneselenol. 2 NADPH + 2 H+ + Methylselenic acid <=> 2 NADP+ + 2 H2O + Methaneselenol (R09372, EC 1.8.1.9). Catalysed by thioredoxin reductase (NADPH): trxB.

Name of this pathway: Selenocompound metabolism - Candidatus Legionella polyplacis
KEGG pathway les00450
Class: Metabolism > Metabolism of other amino acids
